RNA biosynthesis > RNA polymerase II-dependent transcription > transcription co-activation > MEDIATOR complex > tail module > component MED5/MED24/MED33
Utricularia gibba, MapMan bin assignment (PLAZA 5.0)

Identifier: 15.3.4.4.3.3
Parent bin: RNA biosynthesis > RNA polymerase II-dependent transcription > transcription co-activation > MEDIATOR complex > tail module

Genes assigned to this bin (2):
- unitig_26.g8940
- unitig_749.g13744
